Pathway: Fatty acid biosynthesis - Legionella hackeliae
KEGG pathway lha00061
Organism: Legionella hackeliae (Prokaryotes > Bacteria > other Gammaproteobacteria > Legionella)
The steps and any description are KEGG's general ones. This genome's genes are matched to them by orthology.
Class: Metabolism > Lipid metabolism

Fatty acid biosynthesis, elongation (module M00083, complete in this genome)
1) Acetyl-[acyl-carrier protein] + Malonyl-[acyl-carrier protein] => Acetoacetyl-[acp]. Acetyl-[acyl-carrier protein] + Malonyl-[acyl-carrier protein] <=> Acetoacetyl-[acp] + CO2 + Acyl-carrier protein (R04355, EC 2.3.1.179, 2.3.1.41). Catalysed by 3-oxoacyl-[acyl-carrier-protein] synthase I: LHA_0376; 3-oxoacyl-[acyl-carrier-protein] synthase II: fabF (LHA_0217), fabF (LHA_0375), fabF (LHA_1778).
2) Acetoacetyl-[acp] <=> (3R)-3-Hydroxybutanoyl-[acyl-carrier protein]. (3R)-3-Hydroxybutanoyl-[acyl-carrier protein] + NADP+ <=> Acetoacetyl-[acp] + NADPH + H+ (R04533, EC 1.1.1.100). Catalysed by 3-oxoacyl-[acyl-carrier protein] reductase: fabG (LHA_1780).
3) (3R)-3-Hydroxybutanoyl-[acyl-carrier protein] <=> But-2-enoyl-[acyl-carrier protein]. (3R)-3-Hydroxybutanoyl-[acyl-carrier protein] <=> But-2-enoyl-[acyl-carrier protein] + H2O (R04428, EC 4.2.1.59). Catalysed by 3-hydroxyacyl-[acyl-carrier-protein] dehydratase: fabZ (LHA_0611).
4) But-2-enoyl-[acyl-carrier protein] <=> Butyryl-[acp]. Butyryl-[acp] + NAD+ <=> But-2-enoyl-[acyl-carrier protein] + NADH + H+ (R04429, EC 1.3.1.9). Catalysed by enoyl-[acyl-carrier protein] reductase I: fabI (LHA_0719), fabI (LHA_2548). Alternatively: Butyryl-[acp] + NADP+ <=> But-2-enoyl-[acyl-carrier protein] + NADPH + H+ (R04430, EC 1.3.1.10, 1.3.1.104). Catalysed by enoyl-[acyl-carrier protein] reductase I: fabI; enoyl-[acyl-carrier protein] reductase III: fabL (LHA_0370).
5) Butyryl-[acp] + Malonyl-[acyl-carrier protein] => 3-Oxohexanoyl-[acp]. Butyryl-[acp] + Malonyl-[acyl-carrier protein] <=> 3-Oxohexanoyl-[acp] + CO2 + Acyl-carrier protein (R04952, EC 2.3.1.179, 2.3.1.41). Catalysed by 3-oxoacyl-[acyl-carrier-protein] synthase I: LHA_0376; 3-oxoacyl-[acyl-carrier-protein] synthase II: fabF.
6) 3-Oxohexanoyl-[acp] <=> (3R)-3-Hydroxyhexanoyl-[acyl-carrier protein]. (3R)-3-Hydroxyhexanoyl-[acyl-carrier protein] + NADP+ <=> 3-Oxohexanoyl-[acp] + NADPH + H+ (R04953, EC 1.1.1.100). Catalysed by 3-oxoacyl-[acyl-carrier protein] reductase: fabG.
7) (3R)-3-Hydroxyhexanoyl-[acyl-carrier protein] <=> trans-Hex-2-enoyl-[acp]. (3R)-3-Hydroxyhexanoyl-[acyl-carrier protein] <=> trans-Hex-2-enoyl-[acp] + H2O (R04954, EC 4.2.1.59). Catalysed by 3-hydroxyacyl-[acyl-carrier-protein] dehydratase: fabZ.
8) trans-Hex-2-enoyl-[acp] <=> Hexanoyl-[acp]. Hexanoyl-[acp] + NAD+ <=> trans-Hex-2-enoyl-[acp] + NADH + H+ (R04955, EC 1.3.1.9). Catalysed by enoyl-[acyl-carrier protein] reductase I: fabI. Alternatively: Hexanoyl-[acp] + NADP+ <=> trans-Hex-2-enoyl-[acp] + NADPH + H+ (R04956, EC 1.3.1.10, 1.3.1.104). Catalysed by enoyl-[acyl-carrier protein] reductase I: fabI; enoyl-[acyl-carrier protein] reductase III: fabL.
9) Hexanoyl-[acp] + Malonyl-[acyl-carrier protein] => 3-Oxooctanoyl-[acp]. Hexanoyl-[acp] + Malonyl-[acyl-carrier protein] <=> 3-Oxooctanoyl-[acp] + CO2 + Acyl-carrier protein (R04957, EC 2.3.1.179, 2.3.1.41). Catalysed by 3-oxoacyl-[acyl-carrier-protein] synthase I: LHA_0376; 3-oxoacyl-[acyl-carrier-protein] synthase II: fabF.
10) 3-Oxooctanoyl-[acp] <=> (3R)-3-Hydroxyoctanoyl-[acyl-carrier protein]. (3R)-3-Hydroxyoctanoyl-[acyl-carrier protein] + NADP+ <=> 3-Oxooctanoyl-[acp] + NADPH + H+ (R04536, EC 1.1.1.100). Catalysed by 3-oxoacyl-[acyl-carrier protein] reductase: fabG.
11) (3R)-3-Hydroxyoctanoyl-[acyl-carrier protein] <=> trans-Oct-2-enoyl-[acp]. (3R)-3-Hydroxyoctanoyl-[acyl-carrier protein] <=> trans-Oct-2-enoyl-[acp] + H2O (R04537, EC 4.2.1.59). Catalysed by 3-hydroxyacyl-[acyl-carrier-protein] dehydratase: fabZ.
12) trans-Oct-2-enoyl-[acp] <=> Octanoyl-[acp]. Octanoyl-[acp] + NAD+ <=> trans-Oct-2-enoyl-[acp] + NADH + H+ (R04958, EC 1.3.1.9). Catalysed by enoyl-[acyl-carrier protein] reductase I: fabI. Alternatively: Octanoyl-[acp] + NADP+ <=> trans-Oct-2-enoyl-[acp] + NADPH + H+ (R04959, EC 1.3.1.10, 1.3.1.104). Catalysed by enoyl-[acyl-carrier protein] reductase I: fabI; enoyl-[acyl-carrier protein] reductase III: fabL.
13) Octanoyl-[acp] + Malonyl-[acyl-carrier protein] => 3-Oxodecanoyl-[acp]. Octanoyl-[acp] + Malonyl-[acyl-carrier protein] <=> 3-Oxodecanoyl-[acp] + CO2 + Acyl-carrier protein (R04960, EC 2.3.1.179, 2.3.1.41). Catalysed by 3-oxoacyl-[acyl-carrier-protein] synthase I: LHA_0376; 3-oxoacyl-[acyl-carrier-protein] synthase II: fabF.
14) 3-Oxodecanoyl-[acp] <=> (3R)-3-Hydroxydecanoyl-[acyl-carrier protein]. (3R)-3-Hydroxydecanoyl-[acyl-carrier protein] + NADP+ <=> 3-Oxodecanoyl-[acp] + NADPH (R04534, EC 1.1.1.100). Catalysed by 3-oxoacyl-[acyl-carrier protein] reductase: fabG.
15) (3R)-3-Hydroxydecanoyl-[acyl-carrier protein] <=> trans-Dec-2-enoyl-[acp]. (3R)-3-Hydroxydecanoyl-[acyl-carrier protein] <=> trans-Dec-2-enoyl-[acp] + H2O (R04535, EC 4.2.1.59). Catalysed by 3-hydroxyacyl-[acyl-carrier-protein] dehydratase: fabZ.
16) trans-Dec-2-enoyl-[acp] <=> Decanoyl-[acp]. Decanoyl-[acp] + NAD+ <=> trans-Dec-2-enoyl-[acp] + NADH + H+ (R04961, EC 1.3.1.9). Catalysed by enoyl-[acyl-carrier protein] reductase I: fabI. Alternatively: Decanoyl-[acp] + NADP+ <=> trans-Dec-2-enoyl-[acp] + NADPH + H+ (R04962, EC 1.3.1.10, 1.3.1.104). Catalysed by enoyl-[acyl-carrier protein] reductase I: fabI; enoyl-[acyl-carrier protein] reductase III: fabL.
17) Decanoyl-[acp] + Malonyl-[acyl-carrier protein] => 3-Oxododecanoyl-[acp]. Decanoyl-[acp] + Malonyl-[acyl-carrier protein] <=> 3-Oxododecanoyl-[acp] + CO2 + Acyl-carrier protein (R04963, EC 2.3.1.179, 2.3.1.41). Catalysed by 3-oxoacyl-[acyl-carrier-protein] synthase I: LHA_0376; 3-oxoacyl-[acyl-carrier-protein] synthase II: fabF.
18) 3-Oxododecanoyl-[acp] <=> (3R)-3-Hydroxydodecanoyl-[acyl-carrier protein]. (3R)-3-Hydroxydodecanoyl-[acyl-carrier protein] + NADP+ <=> 3-Oxododecanoyl-[acp] + NADPH + H+ (R04964, EC 1.1.1.100). Catalysed by 3-oxoacyl-[acyl-carrier protein] reductase: fabG.
19) (3R)-3-Hydroxydodecanoyl-[acyl-carrier protein] <=> trans-Dodec-2-enoyl-[acp]. (3R)-3-Hydroxydodecanoyl-[acyl-carrier protein] <=> trans-Dodec-2-enoyl-[acp] + H2O (R04965, EC 4.2.1.59). Catalysed by 3-hydroxyacyl-[acyl-carrier-protein] dehydratase: fabZ.
20) trans-Dodec-2-enoyl-[acp] <=> Dodecanoyl-[acyl-carrier protein]. Dodecanoyl-[acyl-carrier protein] + NAD+ <=> trans-Dodec-2-enoyl-[acp] + NADH + H+ (R04724, EC 1.3.1.9). Catalysed by enoyl-[acyl-carrier protein] reductase I: fabI. Alternatively: Dodecanoyl-[acyl-carrier protein] + NADP+ <=> trans-Dodec-2-enoyl-[acp] + NADPH + H+ (R04725, EC 1.3.1.10, 1.3.1.104). Catalysed by enoyl-[acyl-carrier protein] reductase I: fabI; enoyl-[acyl-carrier protein] reductase III: fabL.
21) Dodecanoyl-[acyl-carrier protein] + Malonyl-[acyl-carrier protein] => 3-Oxotetradecanoyl-[acp]. Dodecanoyl-[acyl-carrier protein] + Malonyl-[acyl-carrier protein] <=> 3-Oxotetradecanoyl-[acp] + CO2 + Acyl-carrier protein (R04726, EC 2.3.1.179, 2.3.1.41). Catalysed by 3-oxoacyl-[acyl-carrier-protein] synthase I: LHA_0376; 3-oxoacyl-[acyl-carrier-protein] synthase II: fabF.
22) 3-Oxotetradecanoyl-[acp] <=> (3R)-3-Hydroxytetradecanoyl-[acyl-carrier protein]. (3R)-3-Hydroxytetradecanoyl-[acyl-carrier protein] + NADP+ <=> 3-Oxotetradecanoyl-[acp] + NADPH + H+ (R04566, EC 1.1.1.100). Catalysed by 3-oxoacyl-[acyl-carrier protein] reductase: fabG.
23) (3R)-3-Hydroxytetradecanoyl-[acyl-carrier protein] <=> trans-Tetradec-2-enoyl-[acp]. (3R)-3-Hydroxytetradecanoyl-[acyl-carrier protein] <=> trans-Tetradec-2-enoyl-[acp] + H2O (R04568, EC 4.2.1.59). Catalysed by 3-hydroxyacyl-[acyl-carrier-protein] dehydratase: fabZ.
24) trans-Tetradec-2-enoyl-[acp] <=> Tetradecanoyl-[acp]. Tetradecanoyl-[acp] + NAD+ <=> trans-Tetradec-2-enoyl-[acp] + NADH + H+ (R04966, EC 1.3.1.9). Catalysed by enoyl-[acyl-carrier protein] reductase I: fabI. Alternatively: Tetradecanoyl-[acp] + NADP+ <=> trans-Tetradec-2-enoyl-[acp] + NADPH + H+ (R04967, EC 1.3.1.10, 1.3.1.104). Catalysed by enoyl-[acyl-carrier protein] reductase I: fabI; enoyl-[acyl-carrier protein] reductase III: fabL.
25) Tetradecanoyl-[acp] + Malonyl-[acyl-carrier protein] => 3-Oxohexadecanoyl-[acp]. Tetradecanoyl-[acp] + Malonyl-[acyl-carrier protein] <=> 3-Oxohexadecanoyl-[acp] + CO2 + Acyl-carrier protein (R04968, EC 2.3.1.179, 2.3.1.41). Catalysed by 3-oxoacyl-[acyl-carrier-protein] synthase I: LHA_0376; 3-oxoacyl-[acyl-carrier-protein] synthase II: fabF.
26) 3-Oxohexadecanoyl-[acp] <=> (3R)-3-Hydroxypalmitoyl-[acyl-carrier protein]. (3R)-3-Hydroxypalmitoyl-[acyl-carrier protein] + NADP+ <=> 3-Oxohexadecanoyl-[acp] + NADPH + H+ (R04543, EC 1.1.1.100). Catalysed by 3-oxoacyl-[acyl-carrier protein] reductase: fabG.
27) (3R)-3-Hydroxypalmitoyl-[acyl-carrier protein] <=> trans-Hexadec-2-enoyl-[acp]. (3R)-3-Hydroxypalmitoyl-[acyl-carrier protein] <=> trans-Hexadec-2-enoyl-[acp] + H2O (R04544, EC 4.2.1.59). Catalysed by 3-hydroxyacyl-[acyl-carrier-protein] dehydratase: fabZ.
28) trans-Hexadec-2-enoyl-[acp] <=> Hexadecanoyl-[acp]. Hexadecanoyl-[acp] + NAD+ <=> trans-Hexadec-2-enoyl-[acp] + NADH + H+ (R04969, EC 1.3.1.9). Catalysed by enoyl-[acyl-carrier protein] reductase I: fabI. Alternatively: Hexadecanoyl-[acp] + NADP+ <=> trans-Hexadec-2-enoyl-[acp] + NADPH + H+ (R04970, EC 1.3.1.10, 1.3.1.104). Catalysed by enoyl-[acyl-carrier protein] reductase I: fabI; enoyl-[acyl-carrier protein] reductase III: fabL.

Fatty acid biosynthesis, initiation (module M00082, complete in this genome)
1) Acetyl-CoA <=> Malonyl-CoA. ATP + Acetyl-CoA + HCO3- <=> ADP + Orthophosphate + Malonyl-CoA (R00742, EC 6.4.1.2). Catalysed by acetyl-CoA carboxylase, biotin carboxylase subunit: accC (LHA_0568); acetyl-CoA carboxylase carboxyl transferase subunit alpha: accA (LHA_1212); acetyl-CoA carboxylase carboxyl transferase subunit beta: accD (LHA_1842); acetyl-CoA carboxylase biotin carboxyl carrier protein: accB (LHA_0569).
2) Malonyl-CoA => Malonyl-[acyl-carrier protein]. Malonyl-CoA + Acyl-carrier protein <=> CoA + Malonyl-[acyl-carrier protein] (R01626, EC 2.3.1.39). Catalysed by [acyl-carrier-protein] S-malonyltransferase: fabD (LHA_1781).
3) From the substrate of step 1: Acetyl-CoA => Acetyl-[acyl-carrier protein]. Reaction R01624. No gene is listed for this step.
4) Acetyl-[acyl-carrier protein] + Malonyl-[acyl-carrier protein] => Acetoacetyl-[acp]. Reaction R04355 (LHA_0376, fabF), as in step 1 of module M00083.
  Alternative to steps 3-4: Acetyl-CoA + Malonyl-[acyl-carrier protein] => Acetoacetyl-[acp]. Acetyl-CoA + Malonyl-[acyl-carrier protein] <=> Acetoacetyl-[acp] + CoA + CO2 (R10707, EC 2.3.1.180). Catalysed by 3-oxoacyl-[acyl-carrier-protein] synthase III: fabH (LHA_2912), fabH (LHA_1782).

Further reactions
  Hexadecanoic acid => Palmitoyl-CoA. ATP + Hexadecanoic acid + CoA <=> AMP + Palmitoyl-CoA + Diphosphate (R01280, EC 6.2.1.3). Catalysed by long-chain-fatty-acid---CoA ligase: fadD (LHA_1580), LHA_2130.
  Acyl-[acyl-carrier protein] + Malonyl-[acyl-carrier protein] => 3-Oxoacyl-[acyl-carrier protein]. Acyl-[acyl-carrier protein] + Malonyl-[acyl-carrier protein] <=> 3-Oxoacyl-[acyl-carrier protein] + CO2 + Acyl-carrier protein (R02768, EC 2.3.1.179, 2.3.1.41). Catalysed by 3-oxoacyl-[acyl-carrier-protein] synthase I: LHA_0376; 3-oxoacyl-[acyl-carrier-protein] synthase II: fabF.
  3-Oxoacyl-[acyl-carrier protein] <=> (3R)-3-Hydroxyacyl-[acyl-carrier protein]. (3R)-3-Hydroxyacyl-[acyl-carrier protein] + NADP+ <=> 3-Oxoacyl-[acyl-carrier protein] + NADPH + H+ (R02767, EC 1.1.1.100). Catalysed by 3-oxoacyl-[acyl-carrier protein] reductase: fabG.
  (3R)-3-Hydroxyacyl-[acyl-carrier protein] <=> trans-2,3-Dehydroacyl-[acyl-carrier protein]. (3R)-3-Hydroxyacyl-[acyl-carrier protein] <=> trans-2,3-Dehydroacyl-[acyl-carrier protein] + H2O (R10208, EC 4.2.1.59). Catalysed by 3-hydroxyacyl-[acyl-carrier-protein] dehydratase: fabZ.
  trans-2,3-Dehydroacyl-[acyl-carrier protein] <=> Acyl-[acyl-carrier protein]. Acyl-[acyl-carrier protein] + NAD+ <=> trans-2,3-Dehydroacyl-[acyl-carrier protein] + NADH + H+ (R01403, EC 1.3.1.9). Catalysed by enoyl-[acyl-carrier protein] reductase I: fabI.
  trans-2,3-Dehydroacyl-[acyl-carrier protein] <=> Acyl-[acyl-carrier protein]. Acyl-[acyl-carrier protein] + NADP+ <=> trans-2,3-Dehydroacyl-[acyl-carrier protein] + NADPH + H+ (R01404, EC 1.3.1.10, 1.3.1.104). Catalysed by enoyl-[acyl-carrier protein] reductase I: fabI; enoyl-[acyl-carrier protein] reductase III: fabL.
  Hexadecanoyl-[acp] + Malonyl-[acyl-carrier protein] => 3-Oxostearoyl-[acp]. Hexadecanoyl-[acp] + Malonyl-[acyl-carrier protein] <=> 3-Oxostearoyl-[acp] + Acyl-carrier protein + CO2 (R07762, EC 2.3.1.179, 2.3.1.41). Catalysed by 3-oxoacyl-[acyl-carrier-protein] synthase I: LHA_0376; 3-oxoacyl-[acyl-carrier-protein] synthase II: fabF.
  3-Oxostearoyl-[acp] <=> (3R)-3-Hydroxyoctadecanoyl-[acyl-carrier protein]. 3-Oxostearoyl-[acp] + NADPH + H+ <=> (3R)-3-Hydroxyoctadecanoyl-[acyl-carrier protein] + NADP+ (R07763, EC 1.1.1.100). Catalysed by 3-oxoacyl-[acyl-carrier protein] reductase: fabG.
  (3R)-3-Hydroxyoctadecanoyl-[acyl-carrier protein] <=> (2E)-Octadecenoyl-[acp]. (3R)-3-Hydroxyoctadecanoyl-[acyl-carrier protein] <=> (2E)-Octadecenoyl-[acp] + H2O (R07764, EC 2.3.1.-, 4.2.1.-). Catalysed by 3-hydroxyacyl-[acyl-carrier-protein] dehydratase: fabZ.
  (2E)-Octadecenoyl-[acp] <=> Octadecanoyl-[acyl-carrier protein]. (2E)-Octadecenoyl-[acp] + NADH + H+ <=> Octadecanoyl-[acyl-carrier protein] + NAD+ (R07765, EC 1.3.1.9). Catalysed by enoyl-[acyl-carrier protein] reductase I: fabI.
  Long-chain fatty acid => Long-chain acyl-CoA. ATP + Long-chain fatty acid + CoA <=> AMP + Diphosphate + Long-chain acyl-CoA (R00390, EC 6.2.1.3). Catalysed by long-chain-fatty-acid---CoA ligase: fadD, LHA_2130.

Other genes on the map
  acpP (LHA_1779): Acyl carrier protein [K02078]
  LHA_0373: Acyl carrier protein [K02078]

Modules complete in this genome
  beta-Oxidation, acyl-CoA synthesis (M00086)
  Fatty acid biosynthesis, initiation (M00082)
  Fatty acid biosynthesis, elongation (M00083)
